A KEGG organism pathway
Organism: Tetrahymena thermophila (Eukaryotes > Protists > Alveolates > Ciliates)
Derived from the reference map by orthology, which does not show that the pathway is active here.

Reaction sequence 1
(1) D-Fructose 6-phosphate + D-Glyceraldehyde 3-phosphate <=> D-Erythrose 4-phosphate + D-Xylulose 5-phosphate (R01067, EC 2.2.1.1). Catalysed by transketolase: TTHERM_00112550.
(2) D-Erythrose 4-phosphate + D-Fructose 6-phosphate <=> Sedoheptulose 7-phosphate + D-Glyceraldehyde 3-phosphate. Sedoheptulose 7-phosphate + D-Glyceraldehyde 3-phosphate <=> D-Erythrose 4-phosphate + D-Fructose 6-phosphate (R08575, EC 2.2.1.2). Catalysed by transaldolase: TTHERM_00043910.
(3) Sedoheptulose 7-phosphate + D-Glyceraldehyde 3-phosphate <=> D-Ribose 5-phosphate + D-Xylulose 5-phosphate (R01641, EC 2.2.1.1). Catalysed by transketolase: TTHERM_00112550.
(4) D-Xylulose 5-phosphate <=> D-Ribulose 5-phosphate. D-Ribulose 5-phosphate <=> D-Xylulose 5-phosphate (R01529, EC 5.1.3.1). Catalysed by ribulose-phosphate 3-epimerase: TTHERM_00492730.
(5) D-Ribulose 5-phosphate <=> D-Ribose 5-phosphate. D-Ribose 5-phosphate <=> D-Ribulose 5-phosphate (R01056, EC 5.3.1.6). Catalysed by ribose 5-phosphate isomerase B: TTHERM_000664068, TTHERM_00411870.

Reaction sequence 2 (genes listed for only part of it)
(1) beta-D-Glucose 6-phosphate => D-Glucono-1,5-lactone 6-phosphate. Reaction R02736 or R10907. No gene is listed for this step.
(2) D-Glucono-1,5-lactone 6-phosphate => 6-Phospho-D-gluconate. Reaction R02035. No gene is listed for this step.
(3) 6-Phospho-D-gluconate => D-Ribulose 5-phosphate. Reaction R01528 or R10221. No gene is listed for this step.
(4) D-Ribulose 5-phosphate <=> D-Xylulose 5-phosphate. Reaction R01529 (TTHERM_00492730), as in step 4 of reaction sequence 1.
(5) From the product of step 3: D-Ribulose 5-phosphate <=> D-Ribose 5-phosphate. Reaction R01056 (TTHERM_000664068, TTHERM_00411870), as in step 5 of reaction sequence 1.
(6) D-Ribose 5-phosphate + D-Xylulose 5-phosphate <=> Sedoheptulose 7-phosphate + D-Glyceraldehyde 3-phosphate. Reaction R01641 (TTHERM_00112550), as in step 3 of reaction sequence 1.
(7) Sedoheptulose 7-phosphate + D-Glyceraldehyde 3-phosphate <=> D-Erythrose 4-phosphate + D-Fructose 6-phosphate. Reaction R08575 (TTHERM_00043910), as in step 2 of reaction sequence 1.
(8) D-Erythrose 4-phosphate + D-Xylulose 5-phosphate <=> D-Fructose 6-phosphate + D-Glyceraldehyde 3-phosphate. Reaction R01067 (TTHERM_00112550), as in step 1 of reaction sequence 1.
(9) D-Fructose 6-phosphate <=> alpha-D-Glucose 6-phosphate. alpha-D-Glucose 6-phosphate <=> D-Fructose 6-phosphate (R13199, EC 5.3.1.9). Catalysed by glucose-6-phosphate isomerase: TTHERM_01108700.
(10) alpha-D-Glucose 6-phosphate <=> beta-D-Glucose 6-phosphate (R02739, EC 5.3.1.9). Catalysed by glucose-6-phosphate isomerase: TTHERM_01108700.

Further reactions
- D-Fructose 6-phosphate => D-Fructose 1,6-bisphosphate. ATP + D-Fructose 6-phosphate <=> ADP + D-Fructose 1,6-bisphosphate (R00756, EC 2.7.1.11). Catalysed by 6-phosphofructokinase 1: TTHERM_00170320, TTHERM_00338460, TTHERM_00338470.
- D-Fructose 1,6-bisphosphate <=> D-Glyceraldehyde 3-phosphate. D-Fructose 1,6-bisphosphate <=> Glycerone phosphate + D-Glyceraldehyde 3-phosphate (R01068, EC 4.1.2.13). Catalysed by fructose-bisphosphate aldolase, class I: TTHERM_00487090.
- D-Ribose 5-phosphate <=> 5-Phospho-alpha-D-ribose 1-diphosphate. ATP + D-Ribose 5-phosphate <=> AMP + 5-Phospho-alpha-D-ribose 1-diphosphate (R01049, EC 2.7.6.1). Catalysed by ribose-phosphate pyrophosphokinase: TTHERM_00522760, TTHERM_00537300.
- D-Fructose 1,6-bisphosphate => D-Fructose 6-phosphate. D-Fructose 1,6-bisphosphate + H2O <=> D-Fructose 6-phosphate + Orthophosphate (R00762, EC 3.1.3.11). Catalysed by fructose-1,6-bisphosphatase I: TTHERM_00058590, TTHERM_01035580.
- alpha-D-Glucose 6-phosphate <=> beta-D-Fructose 6-phosphate (R02740, EC 5.3.1.9). Catalysed by glucose-6-phosphate isomerase: TTHERM_01108700.
- D-Ribose <=> D-Ribose 5-phosphate. ATP + D-Ribose <=> ADP + D-Ribose 5-phosphate (R01051, EC 2.7.1.15). Catalysed by ribokinase: TTHERM_00312950.
- alpha-D-Ribose 1-phosphate <=> D-Ribose 5-phosphate (R01057, EC 5.4.2.2). Catalysed by phosphoglucomutase: TTHERM_00577080.
- 2-Deoxy-D-ribose 5-phosphate <=> D-Glyceraldehyde 3-phosphate. 2-Deoxy-D-ribose 5-phosphate <=> D-Glyceraldehyde 3-phosphate + Acetaldehyde (R01066, EC 4.1.2.4). Catalysed by deoxyribose-phosphate aldolase: TTHERM_00191620.
- Deoxyribose <=> 2-Deoxy-D-ribose 5-phosphate. 2-Deoxy-D-ribose 5-phosphate + ADP <=> Deoxyribose + ATP (R02750, EC 2.7.1.15). Catalysed by ribokinase: TTHERM_00312950.

Compounds on the reference map, across all species
Pyruvate; D-Glucose; D-Ribose 5-phosphate; D-Glyceraldehyde 3-phosphate; 5-Phospho-alpha-D-ribose 1-diphosphate; D-Ribose; D-Glucono-1,5-lactone; D-Ribulose 5-phosphate; 2-Dehydro-3-deoxy-D-gluconate; beta-D-Glucose; D-Xylulose 5-phosphate; D-Gluconic acid; D-Glycerate; D-Erythrose 4-phosphate; 6-Phospho-D-gluconate; D-Glyceraldehyde; alpha-D-Ribose 1-phosphate; 2-Phospho-D-glycerate; alpha-D-Glucose 6-phosphate; 2-Deoxy-D-ribose 1-phosphate; 2-Deoxy-D-ribose 5-phosphate; D-Ribose 1,5-bisphosphate; beta-D-Glucose 6-phosphate; 6-Phospho-2-dehydro-D-gluconate; D-Glucono-1,5-lactone 6-phosphate; Deoxyribose; 2-Amino-2-deoxy-D-gluconate; 2-Dehydro-3-deoxy-6-phospho-D-gluconate; beta-D-Fructose 6-phosphate; beta-D-Fructose 1,6-bisphosphate; Sedoheptulose 7-phosphate; D-arabino-Hex-3-ulose 6-phosphate; 2-Keto-D-gluconic acid

The pathway described above: Pentose phosphate pathway - Tetrahymena thermophila
KEGG pathway tet00030
Class: Metabolism > Carbohydrate metabolism

The pentose phosphate pathway is a process of glucose turnover that produces NADPH as reducing equivalents and pentoses as essential parts of nucleotides. There are two different phases in the pathway. One is irreversible oxidative phase in which glucose-6P is converted to ribulose-5P by oxidative decarboxylation, and NADPH is generated. The other is reversible non-oxidative phase in which phosphorylated sugars are interconverted to generate xylulose-5P, ribulose-5P, and ribose-5P. Phosphoribosyl pyrophosphate (PRPP) formed from ribose-5P is an activated compound used in the biosynthesis of histidine and purine/pyrimidine nucleotides. This pathway map also shows the Entner-Doudoroff pathway where 6-P-gluconate is dehydrated and then cleaved into pyruvate and glyceraldehyde-3P.

Modules complete in this genome
- PRPP biosynthesis, ribose-5P => PRPP (M00005)
- Pentose phosphate pathway, non-oxidative phase, fructose-6P => ribose-5P (M00007)
